Organism: Avicennia marina
Source: MapMan bin assignment (PLAZA 5.0)

Genes assigned to this bin (5):
MSTRG.15659, MSTRG.9367, MSTRG.11235, MSTRG.2624, MSTRG.3703

MapMan bin: Nutrient uptake > nitrogen assimilation > ammonium assimilation > glutamine synthetase activities > cytosolic glutamine synthetase (GLN1)
Identifier: 25.1.4.1.1
Parent bin: Nutrient uptake > nitrogen assimilation > ammonium assimilation > glutamine synthetase activities
